IMP biosynthesis via salvage pathway in Serpula lacrymans var. lacrymans S7.3

Class: Purine metabolism. Proteins placed by automatic annotation (unreviewed entries).

Other members. Genes: SERLA73DRAFT_169523 (F8Q0D6)
